Organism: Zea mays
Source: MapMan bin assignment (PLAZA 5.0)

Genes assigned to this bin (1):
- LOC103633249 (isocitrate lyase)

MapMan bin: Lipid metabolism > lipid degradation > fatty acid degradation > glyoxylate cycle > isocitrate lyase
Identifier: 5.7.3.6.3
Parent bin: Lipid metabolism > lipid degradation > fatty acid degradation > glyoxylate cycle
